L-threonine biosynthesis in Halopolyspora algeriensis

Class: Amino-acid biosynthesis. Proteins placed by automatic annotation (unreviewed entries).

Sub-pathway: L-threonine from L-aspartate
Step 1 of 5: aspartate kinase (EC 2.7.2.4). Genes: DFQ14_112153 (A0A368VGQ9)
  L-aspartate + ATP = 4-phospho-L-aspartate + ADP [RHEA:23776]
Step 2 of 5: aspartate-semialdehyde dehydrogenase (EC 1.2.1.11). Genes: asd (DFQ14_112152, A0A368VMN0)
  L-aspartate 4-semialdehyde + phosphate + NADP(+) = 4-phospho-L-aspartate + NADPH + H(+) [RHEA:24284]
Step 3 of 5: homoserine dehydrogenase (EC 1.1.1.3). Genes: DFQ14_103239 (A0A368VTD6)
  L-homoserine + NAD(+) = L-aspartate 4-semialdehyde + NADH + H(+) [RHEA:15757]
  L-homoserine + NADP(+) = L-aspartate 4-semialdehyde + NADPH + H(+) [RHEA:15761]
Step 4 of 5: homoserine kinase (EC 2.7.1.39). Genes: thrB (DFQ14_103237, A0A368VTF7)
  L-homoserine + ATP = O-phospho-L-homoserine + ADP + H(+) [RHEA:13985]
Step 5 of 5: threonine synthase (EC 4.2.3.1). Genes: DFQ14_103238 (A0A368VTY2)
  O-phospho-L-homoserine + H2O = L-threonine + phosphate [RHEA:10840]
